phaeogem Chrysoparadoxa australica, a genome-scale metabolic model of Chrysoparadoxa australica: subsystems with one or two reactions (part 3 of 15)

1. D-Glucose-6-phosphate:NADP+ 1-oxoreductase
   D-glucopyranose 6-phosphate + NADP+ => 6-phospho D-glucono-1,5-lactone + NADPH + H+  (cytosol)
   Genes: (C_australica_Contig_149_21_4) or (C_australica_Contig_410_7_6) or (C_australica_Contig_441_4_2) or (C_australica_Contig_767_2_3)
2. 6-Phospho-D-glucono-1,5-lactone lactonohydrolase
   6-phospho D-glucono-1,5-lactone + H2O => H+ + D-gluconate 6-phosphate  (cytosol)
   Genes: (C_australica_Contig_10184_1_1) or (C_australica_Contig_767_2_3) or (C_australica_Contig_1166_1_4)
Subsystem: superpathway of glycolysis and the Entner-Doudoroff pathway

1. 6-Carboxyhexanoyl-CoA:L-alanine C-carboxyhexanoyltransferase
   H+ + pimeloyl-CoA + L-alanine => CO2 + CoA + (8S)-8-amino-7-oxononanoate  (cytosol)
   Genes: (C_australica_Contig_1876_1_1) or (C_australica_Contig_18336_1_1 and C_australica_Contig_697_2_2) or (C_australica_Contig_18336_1_1) or (C_australica_Contig_3664_1_1) or (C_australica_Contig_3664_1_1 and C_australica_Contig_65_21_4) or (C_australica_Contig_3824_1_1)
Subsystem: 8-amino-7-oxononanoate biosynthesis III

1. Acetaldehyde:NAD+ oxidoreductase
   H2O + NAD+ + acetaldehyde => acetate + NADH + 2 H+  (cytosol)
   Genes: (C_australica_Contig_213_13_1) or (C_australica_Contig_749_5_3) or (C_australica_Contig_266_17_1) or (C_australica_Contig_5921_1_1) or (C_australica_Contig_348_4_1) or (C_australica_Contig_3284_1_1) or (C_australica_Contig_553_6_2 and C_australica_Contig_6095_1_1) or (C_australica_Contig_1333_4_1) or (C_australica_Contig_12788_1_1 and C_australica_Contig_5921_1_1) or (C_australica_Contig_505_5_16) or (C_australica_Contig_754_1_1) or (C_australica_Contig_737_3_2) or (C_australica_Contig_8873_1_1 and C_australica_Contig_9872_1_1 and C_australica_Contig_10610_1_1) or (C_australica_Contig_18246_1_1) or (C_australica_Contig_17626_1_1) or (C_australica_Contig_3229_1_1)
2. Acetate:CoA ligase (AMP-forming)
   CoA + acetate + ATP <=> acetyl-CoA + diphosphate + AMP  (cytosol)
   Genes: (C_australica_Contig_6_5_2) or (C_australica_Contig_815_2_2) or (C_australica_Contig_1348_1_5) or (C_australica_Contig_2337_3_1) or (C_australica_Contig_21416_1_1) or (C_australica_Contig_17010_1_1) or (C_australica_Contig_18457_1_1) or (C_australica_Contig_14732_1_1 and C_australica_Contig_8845_1_1 and C_australica_Contig_4787_2_1) or (C_australica_Contig_5035_2_1) or (C_australica_Contig_15309_1_1)
Subsystem: ethanol degradation III

1. Acetate:CoA ligase (AMP-forming)
   CoA + acetate + ATP <=> acetyl-CoA + diphosphate + AMP  (cytosol)
   Genes: (C_australica_Contig_6_5_2) or (C_australica_Contig_815_2_2) or (C_australica_Contig_1348_1_5) or (C_australica_Contig_2337_3_1) or (C_australica_Contig_21416_1_1) or (C_australica_Contig_17010_1_1) or (C_australica_Contig_18457_1_1) or (C_australica_Contig_14732_1_1 and C_australica_Contig_8845_1_1 and C_australica_Contig_4787_2_1) or (C_australica_Contig_5035_2_1) or (C_australica_Contig_15309_1_1)
Subsystem: acetate conversion to acetyl-CoA

1. Acetate:CoA ligase (AMP-forming)
   CoA + acetate + ATP <=> acetyl-CoA + diphosphate + AMP  (cytosol)
   Genes: (C_australica_Contig_6_5_2) or (C_australica_Contig_815_2_2) or (C_australica_Contig_1348_1_5) or (C_australica_Contig_2337_3_1) or (C_australica_Contig_21416_1_1) or (C_australica_Contig_17010_1_1) or (C_australica_Contig_18457_1_1) or (C_australica_Contig_14732_1_1 and C_australica_Contig_8845_1_1 and C_australica_Contig_4787_2_1) or (C_australica_Contig_5035_2_1) or (C_australica_Contig_15309_1_1)
Subsystem: PWY-8328

1. ATP:acetate phosphotransferase
   ATP + acetate <=> ADP + acetyl phosphate  (cytosol)
   Genes: (C_australica_Contig_3010_2_1 and C_australica_Contig_5778_1_1) or (C_australica_Contig_183_17_1)
Subsystem: glycine degradation (Stickland reaction)

1. ATP:acetate phosphotransferase
   ATP + acetate <=> ADP + acetyl phosphate  (cytosol)
   Genes: (C_australica_Contig_3010_2_1 and C_australica_Contig_5778_1_1) or (C_australica_Contig_183_17_1)
2. Acetyl-CoA:orthophosphate acetyltransferase
   phosphate + acetyl-CoA <=> acetyl phosphate + CoA  (cytosol)
   Genes: (C_australica_Contig_601_5_4) or (C_australica_Contig_165_7_13) or (C_australica_Contig_21397_1_1) or (C_australica_Contig_10396_1_1)
Subsystem: pyruvate fermentation to acetate IV

1. ATP:acetate phosphotransferase
   ATP + acetate <=> ADP + acetyl phosphate  (cytosol)
   Genes: (C_australica_Contig_3010_2_1 and C_australica_Contig_5778_1_1) or (C_australica_Contig_183_17_1)
2. Acetyl-CoA:orthophosphate acetyltransferase
   phosphate + acetyl-CoA <=> acetyl phosphate + CoA  (cytosol)
   Genes: (C_australica_Contig_601_5_4) or (C_australica_Contig_165_7_13) or (C_australica_Contig_21397_1_1) or (C_australica_Contig_10396_1_1)
Subsystem: acetate and ATP formation from acetyl-CoA I

1. ATP:acetate phosphotransferase
   ATP + acetate <=> ADP + acetyl phosphate  (cytosol)
   Genes: (C_australica_Contig_3010_2_1 and C_australica_Contig_5778_1_1) or (C_australica_Contig_183_17_1)
2. Acetyl-CoA:orthophosphate acetyltransferase
   phosphate + acetyl-CoA <=> acetyl phosphate + CoA  (cytosol)
   Genes: (C_australica_Contig_601_5_4) or (C_australica_Contig_165_7_13) or (C_australica_Contig_21397_1_1) or (C_australica_Contig_10396_1_1)
Subsystem: methanogenesis from acetate

1. ATP:acetate phosphotransferase
   ATP + acetate <=> ADP + acetyl phosphate  (cytosol)
   Genes: (C_australica_Contig_3010_2_1 and C_australica_Contig_5778_1_1) or (C_australica_Contig_183_17_1)
2. Acetyl-CoA:orthophosphate acetyltransferase
   phosphate + acetyl-CoA <=> acetyl phosphate + CoA  (cytosol)
   Genes: (C_australica_Contig_601_5_4) or (C_australica_Contig_165_7_13) or (C_australica_Contig_21397_1_1) or (C_australica_Contig_10396_1_1)
Subsystem: gallate degradation III (anaerobic)

1. (S)-2-acetolactate pyruvate-lyase (carboxylating)
   H+ + 2 pyruvate => (S)-2-acetolactate + CO2  (cytosol)
   Genes: (C_australica_Contig_7347_1_1) or (C_australica_Contig_106_4_1) or (C_australica_Contig_12776_1_1) or (C_australica_Contig_12113_1_1) or (C_australica_Contig_11889_1_1) or (C_australica_Contig_9285_1_1) or (C_australica_Contig_4037_1_1) or (C_australica_Contig_13499_1_1) or (C_australica_Contig_13689_1_1)
2. (2S)-2-hydroxy-2-methyl-3-oxobutanoate carboxy-lyase [(3R)-3-hydroxybutan-2-one-forming]
   H+ + (S)-2-acetolactate => (R)-acetoin + CO2  (cytosol)
   Genes: C_australica_Contig_5720_1_1
Subsystem: pyruvate fermentation to (R)-acetoin II

1. (S)-2-acetolactate pyruvate-lyase (carboxylating)
   H+ + 2 pyruvate => (S)-2-acetolactate + CO2  (cytosol)
   Genes: (C_australica_Contig_7347_1_1) or (C_australica_Contig_106_4_1) or (C_australica_Contig_12776_1_1) or (C_australica_Contig_12113_1_1) or (C_australica_Contig_11889_1_1) or (C_australica_Contig_9285_1_1) or (C_australica_Contig_4037_1_1) or (C_australica_Contig_13499_1_1) or (C_australica_Contig_13689_1_1)
2. RXN-6081
   (S)-2-acetolactate + an oxidized electron carrier + H+ => diacetyl + CO2 + a reduced two electron carrier  (cytosol)
Subsystem: pyruvate fermentation to (R)-acetoin I

1. Acetyl-CoA:acetyl-CoA C-acetyltransferase
   2 acetyl-CoA <=> acetoacetyl-CoA + CoA  (cytosol)
   Genes: (C_australica_Contig_215_13_1) or (C_australica_Contig_6706_1_1 and C_australica_Contig_3099_2_1) or (C_australica_Contig_390_4_5) or (C_australica_Contig_88_1_8) or (C_australica_Contig_6524_1_1) or (C_australica_Contig_2053_3_1 and C_australica_Contig_1035_2_1 and C_australica_Contig_9792_2_1 and C_australica_Contig_17513_1_1 and C_australica_Contig_8761_1_1) or (C_australica_Contig_6706_1_1) or (C_australica_Contig_2053_3_1 and C_australica_Contig_1035_2_1 and C_australica_Contig_9792_2_1 and C_australica_Contig_17513_1_1 and C_australica_Contig_8761_1_1 and C_australica_Contig_383_8_1) or (C_australica_Contig_9792_2_1) or (C_australica_Contig_2937_1_1) or (C_australica_Contig_395_11_1) or (C_australica_Contig_4320_1_1) or (C_australica_Contig_10861_1_1) or (C_australica_Contig_643_1_2) or (C_australica_Contig_9057_1_1) or (C_australica_Contig_390_1_2) or (C_australica_Contig_88_1_8 and C_australica_Contig_9499_1_1) or (C_australica_Contig_15505_2_1 and C_australica_Contig_395_11_1) or (C_australica_Contig_2296_2_1) or (C_australica_Contig_9792_1_1) or (C_australica_Contig_2802_2_1) or (C_australica_Contig_1035_1_1) or (C_australica_Contig_8201_1_1) or (C_australica_Contig_2177_2_1) or (C_australica_Contig_4090_1_1)
Subsystem: isopropanol biosynthesis (engineered)

1. Acetyl-CoA:acetyl-CoA C-acetyltransferase
   2 acetyl-CoA <=> acetoacetyl-CoA + CoA  (cytosol)
   Genes: (C_australica_Contig_215_13_1) or (C_australica_Contig_6706_1_1 and C_australica_Contig_3099_2_1) or (C_australica_Contig_390_4_5) or (C_australica_Contig_88_1_8) or (C_australica_Contig_6524_1_1) or (C_australica_Contig_2053_3_1 and C_australica_Contig_1035_2_1 and C_australica_Contig_9792_2_1 and C_australica_Contig_17513_1_1 and C_australica_Contig_8761_1_1) or (C_australica_Contig_6706_1_1) or (C_australica_Contig_2053_3_1 and C_australica_Contig_1035_2_1 and C_australica_Contig_9792_2_1 and C_australica_Contig_17513_1_1 and C_australica_Contig_8761_1_1 and C_australica_Contig_383_8_1) or (C_australica_Contig_9792_2_1) or (C_australica_Contig_2937_1_1) or (C_australica_Contig_395_11_1) or (C_australica_Contig_4320_1_1) or (C_australica_Contig_10861_1_1) or (C_australica_Contig_643_1_2) or (C_australica_Contig_9057_1_1) or (C_australica_Contig_390_1_2) or (C_australica_Contig_88_1_8 and C_australica_Contig_9499_1_1) or (C_australica_Contig_15505_2_1 and C_australica_Contig_395_11_1) or (C_australica_Contig_2296_2_1) or (C_australica_Contig_9792_1_1) or (C_australica_Contig_2802_2_1) or (C_australica_Contig_1035_1_1) or (C_australica_Contig_8201_1_1) or (C_australica_Contig_2177_2_1) or (C_australica_Contig_4090_1_1)
Subsystem: polyhydroxybutanoate biosynthesis

1. Acetyl-CoA:acetyl-CoA C-acetyltransferase
   2 acetyl-CoA <=> acetoacetyl-CoA + CoA  (cytosol)
   Genes: (C_australica_Contig_215_13_1) or (C_australica_Contig_6706_1_1 and C_australica_Contig_3099_2_1) or (C_australica_Contig_390_4_5) or (C_australica_Contig_88_1_8) or (C_australica_Contig_6524_1_1) or (C_australica_Contig_2053_3_1 and C_australica_Contig_1035_2_1 and C_australica_Contig_9792_2_1 and C_australica_Contig_17513_1_1 and C_australica_Contig_8761_1_1) or (C_australica_Contig_6706_1_1) or (C_australica_Contig_2053_3_1 and C_australica_Contig_1035_2_1 and C_australica_Contig_9792_2_1 and C_australica_Contig_17513_1_1 and C_australica_Contig_8761_1_1 and C_australica_Contig_383_8_1) or (C_australica_Contig_9792_2_1) or (C_australica_Contig_2937_1_1) or (C_australica_Contig_395_11_1) or (C_australica_Contig_4320_1_1) or (C_australica_Contig_10861_1_1) or (C_australica_Contig_643_1_2) or (C_australica_Contig_9057_1_1) or (C_australica_Contig_390_1_2) or (C_australica_Contig_88_1_8 and C_australica_Contig_9499_1_1) or (C_australica_Contig_15505_2_1 and C_australica_Contig_395_11_1) or (C_australica_Contig_2296_2_1) or (C_australica_Contig_9792_1_1) or (C_australica_Contig_2802_2_1) or (C_australica_Contig_1035_1_1) or (C_australica_Contig_8201_1_1) or (C_australica_Contig_2177_2_1) or (C_australica_Contig_4090_1_1)
2. (S)-3-Hydroxybutanoyl-CoA:NAD+ oxidoreductase
   (S)-3-hydroxybutanoyl-CoA + NAD+ <=> acetoacetyl-CoA + NADH + H+  (cytosol)
   Genes: (C_australica_Contig_2053_3_1 and C_australica_Contig_1035_2_1 and C_australica_Contig_9792_2_1 and C_australica_Contig_17513_1_1 and C_australica_Contig_8761_1_1 and C_australica_Contig_383_8_1) or (C_australica_Contig_463_2_4) or (C_australica_Contig_215_13_1) or (C_australica_Contig_2455_1_3) or (C_australica_Contig_8761_1_1 and C_australica_Contig_1035_2_1 and C_australica_Contig_17513_1_1) or (C_australica_Contig_9792_2_1) or (C_australica_Contig_2053_3_1 and C_australica_Contig_1035_2_1 and C_australica_Contig_9792_2_1 and C_australica_Contig_17513_1_1 and C_australica_Contig_8761_1_1) or (C_australica_Contig_9057_1_1) or (C_australica_Contig_3267_1_1 and C_australica_Contig_18802_1_1) or (C_australica_Contig_3677_2_1) or (C_australica_Contig_1038_3_1) or (C_australica_Contig_681_8_2) or (C_australica_Contig_1120_3_6) or (C_australica_Contig_18802_1_1) or (C_australica_Contig_13497_1_1) or (C_australica_Contig_1035_2_1) or (C_australica_Contig_2808_2_1) or (C_australica_Contig_3267_1_1) or (C_australica_Contig_15505_2_1 and C_australica_Contig_395_11_1) or (C_australica_Contig_10034_1_1) or (C_australica_Contig_74_11_2) or (C_australica_Contig_3267_1_1 and C_australica_Contig_2455_1_3 and C_australica_Contig_18802_1_1) or (C_australica_Contig_1716_3_3) or (C_australica_Contig_9792_1_1)
Subsystem: crotonate fermentation (to acetate and cyclohexane carboxylate)

1. Acetyl-CoA:acetyl-CoA C-acetyltransferase
   2 acetyl-CoA <=> acetoacetyl-CoA + CoA  (cytosol)
   Genes: (C_australica_Contig_215_13_1) or (C_australica_Contig_6706_1_1 and C_australica_Contig_3099_2_1) or (C_australica_Contig_390_4_5) or (C_australica_Contig_88_1_8) or (C_australica_Contig_6524_1_1) or (C_australica_Contig_2053_3_1 and C_australica_Contig_1035_2_1 and C_australica_Contig_9792_2_1 and C_australica_Contig_17513_1_1 and C_australica_Contig_8761_1_1) or (C_australica_Contig_6706_1_1) or (C_australica_Contig_2053_3_1 and C_australica_Contig_1035_2_1 and C_australica_Contig_9792_2_1 and C_australica_Contig_17513_1_1 and C_australica_Contig_8761_1_1 and C_australica_Contig_383_8_1) or (C_australica_Contig_9792_2_1) or (C_australica_Contig_2937_1_1) or (C_australica_Contig_395_11_1) or (C_australica_Contig_4320_1_1) or (C_australica_Contig_10861_1_1) or (C_australica_Contig_643_1_2) or (C_australica_Contig_9057_1_1) or (C_australica_Contig_390_1_2) or (C_australica_Contig_88_1_8 and C_australica_Contig_9499_1_1) or (C_australica_Contig_15505_2_1 and C_australica_Contig_395_11_1) or (C_australica_Contig_2296_2_1) or (C_australica_Contig_9792_1_1) or (C_australica_Contig_2802_2_1) or (C_australica_Contig_1035_1_1) or (C_australica_Contig_8201_1_1) or (C_australica_Contig_2177_2_1) or (C_australica_Contig_4090_1_1)
2. (S)-3-Hydroxybutanoyl-CoA:NAD+ oxidoreductase
   (S)-3-hydroxybutanoyl-CoA + NAD+ <=> acetoacetyl-CoA + NADH + H+  (cytosol)
   Genes: (C_australica_Contig_2053_3_1 and C_australica_Contig_1035_2_1 and C_australica_Contig_9792_2_1 and C_australica_Contig_17513_1_1 and C_australica_Contig_8761_1_1 and C_australica_Contig_383_8_1) or (C_australica_Contig_463_2_4) or (C_australica_Contig_215_13_1) or (C_australica_Contig_2455_1_3) or (C_australica_Contig_8761_1_1 and C_australica_Contig_1035_2_1 and C_australica_Contig_17513_1_1) or (C_australica_Contig_9792_2_1) or (C_australica_Contig_2053_3_1 and C_australica_Contig_1035_2_1 and C_australica_Contig_9792_2_1 and C_australica_Contig_17513_1_1 and C_australica_Contig_8761_1_1) or (C_australica_Contig_9057_1_1) or (C_australica_Contig_3267_1_1 and C_australica_Contig_18802_1_1) or (C_australica_Contig_3677_2_1) or (C_australica_Contig_1038_3_1) or (C_australica_Contig_681_8_2) or (C_australica_Contig_1120_3_6) or (C_australica_Contig_18802_1_1) or (C_australica_Contig_13497_1_1) or (C_australica_Contig_1035_2_1) or (C_australica_Contig_2808_2_1) or (C_australica_Contig_3267_1_1) or (C_australica_Contig_15505_2_1 and C_australica_Contig_395_11_1) or (C_australica_Contig_10034_1_1) or (C_australica_Contig_74_11_2) or (C_australica_Contig_3267_1_1 and C_australica_Contig_2455_1_3 and C_australica_Contig_18802_1_1) or (C_australica_Contig_1716_3_3) or (C_australica_Contig_9792_1_1)
Subsystem: pyruvate fermentation to butanol II (engineered)

1. Acetyl-CoA:acetyl-CoA C-acetyltransferase
   2 acetyl-CoA <=> acetoacetyl-CoA + CoA  (cytosol)
   Genes: (C_australica_Contig_215_13_1) or (C_australica_Contig_6706_1_1 and C_australica_Contig_3099_2_1) or (C_australica_Contig_390_4_5) or (C_australica_Contig_88_1_8) or (C_australica_Contig_6524_1_1) or (C_australica_Contig_2053_3_1 and C_australica_Contig_1035_2_1 and C_australica_Contig_9792_2_1 and C_australica_Contig_17513_1_1 and C_australica_Contig_8761_1_1) or (C_australica_Contig_6706_1_1) or (C_australica_Contig_2053_3_1 and C_australica_Contig_1035_2_1 and C_australica_Contig_9792_2_1 and C_australica_Contig_17513_1_1 and C_australica_Contig_8761_1_1 and C_australica_Contig_383_8_1) or (C_australica_Contig_9792_2_1) or (C_australica_Contig_2937_1_1) or (C_australica_Contig_395_11_1) or (C_australica_Contig_4320_1_1) or (C_australica_Contig_10861_1_1) or (C_australica_Contig_643_1_2) or (C_australica_Contig_9057_1_1) or (C_australica_Contig_390_1_2) or (C_australica_Contig_88_1_8 and C_australica_Contig_9499_1_1) or (C_australica_Contig_15505_2_1 and C_australica_Contig_395_11_1) or (C_australica_Contig_2296_2_1) or (C_australica_Contig_9792_1_1) or (C_australica_Contig_2802_2_1) or (C_australica_Contig_1035_1_1) or (C_australica_Contig_8201_1_1) or (C_australica_Contig_2177_2_1) or (C_australica_Contig_4090_1_1)
Subsystem: acetoacetate degradation (to acetyl CoA)

1. Acetyl-CoA:acetyl-CoA C-acetyltransferase
   2 acetyl-CoA <=> acetoacetyl-CoA + CoA  (cytosol)
   Genes: (C_australica_Contig_215_13_1) or (C_australica_Contig_6706_1_1 and C_australica_Contig_3099_2_1) or (C_australica_Contig_390_4_5) or (C_australica_Contig_88_1_8) or (C_australica_Contig_6524_1_1) or (C_australica_Contig_2053_3_1 and C_australica_Contig_1035_2_1 and C_australica_Contig_9792_2_1 and C_australica_Contig_17513_1_1 and C_australica_Contig_8761_1_1) or (C_australica_Contig_6706_1_1) or (C_australica_Contig_2053_3_1 and C_australica_Contig_1035_2_1 and C_australica_Contig_9792_2_1 and C_australica_Contig_17513_1_1 and C_australica_Contig_8761_1_1 and C_australica_Contig_383_8_1) or (C_australica_Contig_9792_2_1) or (C_australica_Contig_2937_1_1) or (C_australica_Contig_395_11_1) or (C_australica_Contig_4320_1_1) or (C_australica_Contig_10861_1_1) or (C_australica_Contig_643_1_2) or (C_australica_Contig_9057_1_1) or (C_australica_Contig_390_1_2) or (C_australica_Contig_88_1_8 and C_australica_Contig_9499_1_1) or (C_australica_Contig_15505_2_1 and C_australica_Contig_395_11_1) or (C_australica_Contig_2296_2_1) or (C_australica_Contig_9792_1_1) or (C_australica_Contig_2802_2_1) or (C_australica_Contig_1035_1_1) or (C_australica_Contig_8201_1_1) or (C_australica_Contig_2177_2_1) or (C_australica_Contig_4090_1_1)
2. (S)-3-Hydroxybutanoyl-CoA:NAD+ oxidoreductase
   (S)-3-hydroxybutanoyl-CoA + NAD+ <=> acetoacetyl-CoA + NADH + H+  (cytosol)
   Genes: (C_australica_Contig_2053_3_1 and C_australica_Contig_1035_2_1 and C_australica_Contig_9792_2_1 and C_australica_Contig_17513_1_1 and C_australica_Contig_8761_1_1 and C_australica_Contig_383_8_1) or (C_australica_Contig_463_2_4) or (C_australica_Contig_215_13_1) or (C_australica_Contig_2455_1_3) or (C_australica_Contig_8761_1_1 and C_australica_Contig_1035_2_1 and C_australica_Contig_17513_1_1) or (C_australica_Contig_9792_2_1) or (C_australica_Contig_2053_3_1 and C_australica_Contig_1035_2_1 and C_australica_Contig_9792_2_1 and C_australica_Contig_17513_1_1 and C_australica_Contig_8761_1_1) or (C_australica_Contig_9057_1_1) or (C_australica_Contig_3267_1_1 and C_australica_Contig_18802_1_1) or (C_australica_Contig_3677_2_1) or (C_australica_Contig_1038_3_1) or (C_australica_Contig_681_8_2) or (C_australica_Contig_1120_3_6) or (C_australica_Contig_18802_1_1) or (C_australica_Contig_13497_1_1) or (C_australica_Contig_1035_2_1) or (C_australica_Contig_2808_2_1) or (C_australica_Contig_3267_1_1) or (C_australica_Contig_15505_2_1 and C_australica_Contig_395_11_1) or (C_australica_Contig_10034_1_1) or (C_australica_Contig_74_11_2) or (C_australica_Contig_3267_1_1 and C_australica_Contig_2455_1_3 and C_australica_Contig_18802_1_1) or (C_australica_Contig_1716_3_3) or (C_australica_Contig_9792_1_1)
Subsystem: (R)- and (S)-3-hydroxybutanoate biosynthesis (engineered)

1. Acetyl-CoA:acetyl-CoA C-acetyltransferase
   2 acetyl-CoA <=> acetoacetyl-CoA + CoA  (cytosol)
   Genes: (C_australica_Contig_215_13_1) or (C_australica_Contig_6706_1_1 and C_australica_Contig_3099_2_1) or (C_australica_Contig_390_4_5) or (C_australica_Contig_88_1_8) or (C_australica_Contig_6524_1_1) or (C_australica_Contig_2053_3_1 and C_australica_Contig_1035_2_1 and C_australica_Contig_9792_2_1 and C_australica_Contig_17513_1_1 and C_australica_Contig_8761_1_1) or (C_australica_Contig_6706_1_1) or (C_australica_Contig_2053_3_1 and C_australica_Contig_1035_2_1 and C_australica_Contig_9792_2_1 and C_australica_Contig_17513_1_1 and C_australica_Contig_8761_1_1 and C_australica_Contig_383_8_1) or (C_australica_Contig_9792_2_1) or (C_australica_Contig_2937_1_1) or (C_australica_Contig_395_11_1) or (C_australica_Contig_4320_1_1) or (C_australica_Contig_10861_1_1) or (C_australica_Contig_643_1_2) or (C_australica_Contig_9057_1_1) or (C_australica_Contig_390_1_2) or (C_australica_Contig_88_1_8 and C_australica_Contig_9499_1_1) or (C_australica_Contig_15505_2_1 and C_australica_Contig_395_11_1) or (C_australica_Contig_2296_2_1) or (C_australica_Contig_9792_1_1) or (C_australica_Contig_2802_2_1) or (C_australica_Contig_1035_1_1) or (C_australica_Contig_8201_1_1) or (C_australica_Contig_2177_2_1) or (C_australica_Contig_4090_1_1)
2. (S)-3-Hydroxybutanoyl-CoA:NAD+ oxidoreductase
   (S)-3-hydroxybutanoyl-CoA + NAD+ <=> acetoacetyl-CoA + NADH + H+  (cytosol)
   Genes: (C_australica_Contig_2053_3_1 and C_australica_Contig_1035_2_1 and C_australica_Contig_9792_2_1 and C_australica_Contig_17513_1_1 and C_australica_Contig_8761_1_1 and C_australica_Contig_383_8_1) or (C_australica_Contig_463_2_4) or (C_australica_Contig_215_13_1) or (C_australica_Contig_2455_1_3) or (C_australica_Contig_8761_1_1 and C_australica_Contig_1035_2_1 and C_australica_Contig_17513_1_1) or (C_australica_Contig_9792_2_1) or (C_australica_Contig_2053_3_1 and C_australica_Contig_1035_2_1 and C_australica_Contig_9792_2_1 and C_australica_Contig_17513_1_1 and C_australica_Contig_8761_1_1) or (C_australica_Contig_9057_1_1) or (C_australica_Contig_3267_1_1 and C_australica_Contig_18802_1_1) or (C_australica_Contig_3677_2_1) or (C_australica_Contig_1038_3_1) or (C_australica_Contig_681_8_2) or (C_australica_Contig_1120_3_6) or (C_australica_Contig_18802_1_1) or (C_australica_Contig_13497_1_1) or (C_australica_Contig_1035_2_1) or (C_australica_Contig_2808_2_1) or (C_australica_Contig_3267_1_1) or (C_australica_Contig_15505_2_1 and C_australica_Contig_395_11_1) or (C_australica_Contig_10034_1_1) or (C_australica_Contig_74_11_2) or (C_australica_Contig_3267_1_1 and C_australica_Contig_2455_1_3 and C_australica_Contig_18802_1_1) or (C_australica_Contig_1716_3_3) or (C_australica_Contig_9792_1_1)
Subsystem: glutaryl-CoA degradation

1. Acetyl-CoA:acetyl-CoA C-acetyltransferase
   2 acetyl-CoA <=> acetoacetyl-CoA + CoA  (cytosol)
   Genes: (C_australica_Contig_215_13_1) or (C_australica_Contig_6706_1_1 and C_australica_Contig_3099_2_1) or (C_australica_Contig_390_4_5) or (C_australica_Contig_88_1_8) or (C_australica_Contig_6524_1_1) or (C_australica_Contig_2053_3_1 and C_australica_Contig_1035_2_1 and C_australica_Contig_9792_2_1 and C_australica_Contig_17513_1_1 and C_australica_Contig_8761_1_1) or (C_australica_Contig_6706_1_1) or (C_australica_Contig_2053_3_1 and C_australica_Contig_1035_2_1 and C_australica_Contig_9792_2_1 and C_australica_Contig_17513_1_1 and C_australica_Contig_8761_1_1 and C_australica_Contig_383_8_1) or (C_australica_Contig_9792_2_1) or (C_australica_Contig_2937_1_1) or (C_australica_Contig_395_11_1) or (C_australica_Contig_4320_1_1) or (C_australica_Contig_10861_1_1) or (C_australica_Contig_643_1_2) or (C_australica_Contig_9057_1_1) or (C_australica_Contig_390_1_2) or (C_australica_Contig_88_1_8 and C_australica_Contig_9499_1_1) or (C_australica_Contig_15505_2_1 and C_australica_Contig_395_11_1) or (C_australica_Contig_2296_2_1) or (C_australica_Contig_9792_1_1) or (C_australica_Contig_2802_2_1) or (C_australica_Contig_1035_1_1) or (C_australica_Contig_8201_1_1) or (C_australica_Contig_2177_2_1) or (C_australica_Contig_4090_1_1)
2. (S)-3-Hydroxybutanoyl-CoA:NAD+ oxidoreductase
   (S)-3-hydroxybutanoyl-CoA + NAD+ <=> acetoacetyl-CoA + NADH + H+  (cytosol)
   Genes: (C_australica_Contig_2053_3_1 and C_australica_Contig_1035_2_1 and C_australica_Contig_9792_2_1 and C_australica_Contig_17513_1_1 and C_australica_Contig_8761_1_1 and C_australica_Contig_383_8_1) or (C_australica_Contig_463_2_4) or (C_australica_Contig_215_13_1) or (C_australica_Contig_2455_1_3) or (C_australica_Contig_8761_1_1 and C_australica_Contig_1035_2_1 and C_australica_Contig_17513_1_1) or (C_australica_Contig_9792_2_1) or (C_australica_Contig_2053_3_1 and C_australica_Contig_1035_2_1 and C_australica_Contig_9792_2_1 and C_australica_Contig_17513_1_1 and C_australica_Contig_8761_1_1) or (C_australica_Contig_9057_1_1) or (C_australica_Contig_3267_1_1 and C_australica_Contig_18802_1_1) or (C_australica_Contig_3677_2_1) or (C_australica_Contig_1038_3_1) or (C_australica_Contig_681_8_2) or (C_australica_Contig_1120_3_6) or (C_australica_Contig_18802_1_1) or (C_australica_Contig_13497_1_1) or (C_australica_Contig_1035_2_1) or (C_australica_Contig_2808_2_1) or (C_australica_Contig_3267_1_1) or (C_australica_Contig_15505_2_1 and C_australica_Contig_395_11_1) or (C_australica_Contig_10034_1_1) or (C_australica_Contig_74_11_2) or (C_australica_Contig_3267_1_1 and C_australica_Contig_2455_1_3 and C_australica_Contig_18802_1_1) or (C_australica_Contig_1716_3_3) or (C_australica_Contig_9792_1_1)
Subsystem: methyl tert-butyl ether degradation

1. Acetyl-CoA:acetyl-CoA C-acetyltransferase
   2 acetyl-CoA <=> acetoacetyl-CoA + CoA  (cytosol)
   Genes: (C_australica_Contig_215_13_1) or (C_australica_Contig_6706_1_1 and C_australica_Contig_3099_2_1) or (C_australica_Contig_390_4_5) or (C_australica_Contig_88_1_8) or (C_australica_Contig_6524_1_1) or (C_australica_Contig_2053_3_1 and C_australica_Contig_1035_2_1 and C_australica_Contig_9792_2_1 and C_australica_Contig_17513_1_1 and C_australica_Contig_8761_1_1) or (C_australica_Contig_6706_1_1) or (C_australica_Contig_2053_3_1 and C_australica_Contig_1035_2_1 and C_australica_Contig_9792_2_1 and C_australica_Contig_17513_1_1 and C_australica_Contig_8761_1_1 and C_australica_Contig_383_8_1) or (C_australica_Contig_9792_2_1) or (C_australica_Contig_2937_1_1) or (C_australica_Contig_395_11_1) or (C_australica_Contig_4320_1_1) or (C_australica_Contig_10861_1_1) or (C_australica_Contig_643_1_2) or (C_australica_Contig_9057_1_1) or (C_australica_Contig_390_1_2) or (C_australica_Contig_88_1_8 and C_australica_Contig_9499_1_1) or (C_australica_Contig_15505_2_1 and C_australica_Contig_395_11_1) or (C_australica_Contig_2296_2_1) or (C_australica_Contig_9792_1_1) or (C_australica_Contig_2802_2_1) or (C_australica_Contig_1035_1_1) or (C_australica_Contig_8201_1_1) or (C_australica_Contig_2177_2_1) or (C_australica_Contig_4090_1_1)
2. (S)-3-Hydroxybutanoyl-CoA:NAD+ oxidoreductase
   (S)-3-hydroxybutanoyl-CoA + NAD+ <=> acetoacetyl-CoA + NADH + H+  (cytosol)
   Genes: (C_australica_Contig_2053_3_1 and C_australica_Contig_1035_2_1 and C_australica_Contig_9792_2_1 and C_australica_Contig_17513_1_1 and C_australica_Contig_8761_1_1 and C_australica_Contig_383_8_1) or (C_australica_Contig_463_2_4) or (C_australica_Contig_215_13_1) or (C_australica_Contig_2455_1_3) or (C_australica_Contig_8761_1_1 and C_australica_Contig_1035_2_1 and C_australica_Contig_17513_1_1) or (C_australica_Contig_9792_2_1) or (C_australica_Contig_2053_3_1 and C_australica_Contig_1035_2_1 and C_australica_Contig_9792_2_1 and C_australica_Contig_17513_1_1 and C_australica_Contig_8761_1_1) or (C_australica_Contig_9057_1_1) or (C_australica_Contig_3267_1_1 and C_australica_Contig_18802_1_1) or (C_australica_Contig_3677_2_1) or (C_australica_Contig_1038_3_1) or (C_australica_Contig_681_8_2) or (C_australica_Contig_1120_3_6) or (C_australica_Contig_18802_1_1) or (C_australica_Contig_13497_1_1) or (C_australica_Contig_1035_2_1) or (C_australica_Contig_2808_2_1) or (C_australica_Contig_3267_1_1) or (C_australica_Contig_15505_2_1 and C_australica_Contig_395_11_1) or (C_australica_Contig_10034_1_1) or (C_australica_Contig_74_11_2) or (C_australica_Contig_3267_1_1 and C_australica_Contig_2455_1_3 and C_australica_Contig_18802_1_1) or (C_australica_Contig_1716_3_3) or (C_australica_Contig_9792_1_1)
Subsystem: pyruvate fermentation to butanol I

1. Acetyl-CoA:acetyl-CoA C-acetyltransferase
   2 acetyl-CoA <=> acetoacetyl-CoA + CoA  (cytosol)
   Genes: (C_australica_Contig_215_13_1) or (C_australica_Contig_6706_1_1 and C_australica_Contig_3099_2_1) or (C_australica_Contig_390_4_5) or (C_australica_Contig_88_1_8) or (C_australica_Contig_6524_1_1) or (C_australica_Contig_2053_3_1 and C_australica_Contig_1035_2_1 and C_australica_Contig_9792_2_1 and C_australica_Contig_17513_1_1 and C_australica_Contig_8761_1_1) or (C_australica_Contig_6706_1_1) or (C_australica_Contig_2053_3_1 and C_australica_Contig_1035_2_1 and C_australica_Contig_9792_2_1 and C_australica_Contig_17513_1_1 and C_australica_Contig_8761_1_1 and C_australica_Contig_383_8_1) or (C_australica_Contig_9792_2_1) or (C_australica_Contig_2937_1_1) or (C_australica_Contig_395_11_1) or (C_australica_Contig_4320_1_1) or (C_australica_Contig_10861_1_1) or (C_australica_Contig_643_1_2) or (C_australica_Contig_9057_1_1) or (C_australica_Contig_390_1_2) or (C_australica_Contig_88_1_8 and C_australica_Contig_9499_1_1) or (C_australica_Contig_15505_2_1 and C_australica_Contig_395_11_1) or (C_australica_Contig_2296_2_1) or (C_australica_Contig_9792_1_1) or (C_australica_Contig_2802_2_1) or (C_australica_Contig_1035_1_1) or (C_australica_Contig_8201_1_1) or (C_australica_Contig_2177_2_1) or (C_australica_Contig_4090_1_1)
Subsystem: acetyl-CoA fermentation to butanoate

1. Acetyl-CoA:acetyl-CoA C-acetyltransferase
   2 acetyl-CoA <=> acetoacetyl-CoA + CoA  (cytosol)
   Genes: (C_australica_Contig_215_13_1) or (C_australica_Contig_6706_1_1 and C_australica_Contig_3099_2_1) or (C_australica_Contig_390_4_5) or (C_australica_Contig_88_1_8) or (C_australica_Contig_6524_1_1) or (C_australica_Contig_2053_3_1 and C_australica_Contig_1035_2_1 and C_australica_Contig_9792_2_1 and C_australica_Contig_17513_1_1 and C_australica_Contig_8761_1_1) or (C_australica_Contig_6706_1_1) or (C_australica_Contig_2053_3_1 and C_australica_Contig_1035_2_1 and C_australica_Contig_9792_2_1 and C_australica_Contig_17513_1_1 and C_australica_Contig_8761_1_1 and C_australica_Contig_383_8_1) or (C_australica_Contig_9792_2_1) or (C_australica_Contig_2937_1_1) or (C_australica_Contig_395_11_1) or (C_australica_Contig_4320_1_1) or (C_australica_Contig_10861_1_1) or (C_australica_Contig_643_1_2) or (C_australica_Contig_9057_1_1) or (C_australica_Contig_390_1_2) or (C_australica_Contig_88_1_8 and C_australica_Contig_9499_1_1) or (C_australica_Contig_15505_2_1 and C_australica_Contig_395_11_1) or (C_australica_Contig_2296_2_1) or (C_australica_Contig_9792_1_1) or (C_australica_Contig_2802_2_1) or (C_australica_Contig_1035_1_1) or (C_australica_Contig_8201_1_1) or (C_australica_Contig_2177_2_1) or (C_australica_Contig_4090_1_1)
2. (S)-3-Hydroxybutanoyl-CoA:NAD+ oxidoreductase
   (S)-3-hydroxybutanoyl-CoA + NAD+ <=> acetoacetyl-CoA + NADH + H+  (cytosol)
   Genes: (C_australica_Contig_2053_3_1 and C_australica_Contig_1035_2_1 and C_australica_Contig_9792_2_1 and C_australica_Contig_17513_1_1 and C_australica_Contig_8761_1_1 and C_australica_Contig_383_8_1) or (C_australica_Contig_463_2_4) or (C_australica_Contig_215_13_1) or (C_australica_Contig_2455_1_3) or (C_australica_Contig_8761_1_1 and C_australica_Contig_1035_2_1 and C_australica_Contig_17513_1_1) or (C_australica_Contig_9792_2_1) or (C_australica_Contig_2053_3_1 and C_australica_Contig_1035_2_1 and C_australica_Contig_9792_2_1 and C_australica_Contig_17513_1_1 and C_australica_Contig_8761_1_1) or (C_australica_Contig_9057_1_1) or (C_australica_Contig_3267_1_1 and C_australica_Contig_18802_1_1) or (C_australica_Contig_3677_2_1) or (C_australica_Contig_1038_3_1) or (C_australica_Contig_681_8_2) or (C_australica_Contig_1120_3_6) or (C_australica_Contig_18802_1_1) or (C_australica_Contig_13497_1_1) or (C_australica_Contig_1035_2_1) or (C_australica_Contig_2808_2_1) or (C_australica_Contig_3267_1_1) or (C_australica_Contig_15505_2_1 and C_australica_Contig_395_11_1) or (C_australica_Contig_10034_1_1) or (C_australica_Contig_74_11_2) or (C_australica_Contig_3267_1_1 and C_australica_Contig_2455_1_3 and C_australica_Contig_18802_1_1) or (C_australica_Contig_1716_3_3) or (C_australica_Contig_9792_1_1)
Subsystem: 2-methylpropene degradation

1. Acetyl-CoA:acetyl-CoA C-acetyltransferase
   2 acetyl-CoA <=> acetoacetyl-CoA + CoA  (cytosol)
   Genes: (C_australica_Contig_215_13_1) or (C_australica_Contig_6706_1_1 and C_australica_Contig_3099_2_1) or (C_australica_Contig_390_4_5) or (C_australica_Contig_88_1_8) or (C_australica_Contig_6524_1_1) or (C_australica_Contig_2053_3_1 and C_australica_Contig_1035_2_1 and C_australica_Contig_9792_2_1 and C_australica_Contig_17513_1_1 and C_australica_Contig_8761_1_1) or (C_australica_Contig_6706_1_1) or (C_australica_Contig_2053_3_1 and C_australica_Contig_1035_2_1 and C_australica_Contig_9792_2_1 and C_australica_Contig_17513_1_1 and C_australica_Contig_8761_1_1 and C_australica_Contig_383_8_1) or (C_australica_Contig_9792_2_1) or (C_australica_Contig_2937_1_1) or (C_australica_Contig_395_11_1) or (C_australica_Contig_4320_1_1) or (C_australica_Contig_10861_1_1) or (C_australica_Contig_643_1_2) or (C_australica_Contig_9057_1_1) or (C_australica_Contig_390_1_2) or (C_australica_Contig_88_1_8 and C_australica_Contig_9499_1_1) or (C_australica_Contig_15505_2_1 and C_australica_Contig_395_11_1) or (C_australica_Contig_2296_2_1) or (C_australica_Contig_9792_1_1) or (C_australica_Contig_2802_2_1) or (C_australica_Contig_1035_1_1) or (C_australica_Contig_8201_1_1) or (C_australica_Contig_2177_2_1) or (C_australica_Contig_4090_1_1)
Subsystem: pyruvate fermentation to acetone

1. Acetyl-CoA:acetyl-CoA C-acetyltransferase
   2 acetyl-CoA <=> acetoacetyl-CoA + CoA  (cytosol)
   Genes: (C_australica_Contig_215_13_1) or (C_australica_Contig_6706_1_1 and C_australica_Contig_3099_2_1) or (C_australica_Contig_390_4_5) or (C_australica_Contig_88_1_8) or (C_australica_Contig_6524_1_1) or (C_australica_Contig_2053_3_1 and C_australica_Contig_1035_2_1 and C_australica_Contig_9792_2_1 and C_australica_Contig_17513_1_1 and C_australica_Contig_8761_1_1) or (C_australica_Contig_6706_1_1) or (C_australica_Contig_2053_3_1 and C_australica_Contig_1035_2_1 and C_australica_Contig_9792_2_1 and C_australica_Contig_17513_1_1 and C_australica_Contig_8761_1_1 and C_australica_Contig_383_8_1) or (C_australica_Contig_9792_2_1) or (C_australica_Contig_2937_1_1) or (C_australica_Contig_395_11_1) or (C_australica_Contig_4320_1_1) or (C_australica_Contig_10861_1_1) or (C_australica_Contig_643_1_2) or (C_australica_Contig_9057_1_1) or (C_australica_Contig_390_1_2) or (C_australica_Contig_88_1_8 and C_australica_Contig_9499_1_1) or (C_australica_Contig_15505_2_1 and C_australica_Contig_395_11_1) or (C_australica_Contig_2296_2_1) or (C_australica_Contig_9792_1_1) or (C_australica_Contig_2802_2_1) or (C_australica_Contig_1035_1_1) or (C_australica_Contig_8201_1_1) or (C_australica_Contig_2177_2_1) or (C_australica_Contig_4090_1_1)
2. (S)-3-Hydroxybutanoyl-CoA:NAD+ oxidoreductase
   (S)-3-hydroxybutanoyl-CoA + NAD+ <=> acetoacetyl-CoA + NADH + H+  (cytosol)
   Genes: (C_australica_Contig_2053_3_1 and C_australica_Contig_1035_2_1 and C_australica_Contig_9792_2_1 and C_australica_Contig_17513_1_1 and C_australica_Contig_8761_1_1 and C_australica_Contig_383_8_1) or (C_australica_Contig_463_2_4) or (C_australica_Contig_215_13_1) or (C_australica_Contig_2455_1_3) or (C_australica_Contig_8761_1_1 and C_australica_Contig_1035_2_1 and C_australica_Contig_17513_1_1) or (C_australica_Contig_9792_2_1) or (C_australica_Contig_2053_3_1 and C_australica_Contig_1035_2_1 and C_australica_Contig_9792_2_1 and C_australica_Contig_17513_1_1 and C_australica_Contig_8761_1_1) or (C_australica_Contig_9057_1_1) or (C_australica_Contig_3267_1_1 and C_australica_Contig_18802_1_1) or (C_australica_Contig_3677_2_1) or (C_australica_Contig_1038_3_1) or (C_australica_Contig_681_8_2) or (C_australica_Contig_1120_3_6) or (C_australica_Contig_18802_1_1) or (C_australica_Contig_13497_1_1) or (C_australica_Contig_1035_2_1) or (C_australica_Contig_2808_2_1) or (C_australica_Contig_3267_1_1) or (C_australica_Contig_15505_2_1 and C_australica_Contig_395_11_1) or (C_australica_Contig_10034_1_1) or (C_australica_Contig_74_11_2) or (C_australica_Contig_3267_1_1 and C_australica_Contig_2455_1_3 and C_australica_Contig_18802_1_1) or (C_australica_Contig_1716_3_3) or (C_australica_Contig_9792_1_1)
Subsystem: pyruvate fermentation to hexanol (engineered)